A KEGG organism pathway
Organism: Xanthomonas campestris pv. campestris ATCC 33913 (Prokaryotes > Bacteria > other Gammaproteobacteria > Xanthomonas)
The steps and any description are KEGG's general ones. This genome's genes are matched to them by orthology.

Interactions and regulation (reference wiring, genes placed by orthology):
  Key: -> activation, -| inhibition, => induced expression, =| repressed expression, --- binding, -+- dissociation, ..> indirect effect, -/- lost interaction, ... state change.
  XCC0796 [MMAB] -> Cob(II)alamin (binding/association)

Genes:
  XCC0796: conserved hypothetical protein [K00798; EC 2.5.1.17]
  metH2 (XCC1511): 5-methyltetrahydrofolate-homocysteine methyltransferase [K00548; EC 2.1.1.13]
  metH1 (XCC1512): 5-methyltetrahydrofolate-homocysteine methyl transferase [K00548; EC 2.1.1.13]

This pathway is Cobalamin transport and metabolism - Xanthomonas campestris pv. campestris ATCC 33913.
KEGG pathway xcc04980
Class: Organismal Systems > Digestive system
